Organism: Homo sapiens
Evidence: text mining, prediction, high-throughput screens or automatic expansion of pathway diagrams; not curated as such by hand

Text-mined or predicted regulation:
1. Transcription factors without a cited paper, each regulates transcription of [this gene product]: CTCF, ETS1, HNF4A [PAZAR, DoRothEA confidence D]; E2F4, STAT1 [ARACNe-GTEx, PAZAR, DoRothEA confidence D]

Target: DDX19A
Identifier: Q9NUU7
Protein name: ATP-dependent RNA helicase DDX19A